A KEGG organism pathway
Organism: Otolemur garnettii (small-eared galago) (Eukaryotes > Animals > Mammals > Primates)
The steps and any description are KEGG's general ones. This genome's genes are matched to them by orthology.

## Genes
* UBA2 (100940427): SUMO-activating enzyme subunit 2 [K10685; EC 6.2.1.45]
* 100940843: ubiquitin-conjugating enzyme E2 L3-like [K04552; EC 2.3.2.23]
* UBE2J1 (100941067): ubiquitin-conjugating enzyme E2 J1 [K10578; EC 2.3.2.23]
* UBE2K (100941200): ubiquitin-conjugating enzyme E2 K isoform X1 [K04649; EC 2.3.2.23]
* UBE2U (100941319): ubiquitin-conjugating enzyme E2 U [K10584; EC 2.3.2.23]
* AIRE (100941492): autoimmune regulator [K10603]
* UBE2N (100941513): ubiquitin-conjugating enzyme E2 N [K10580; EC 2.3.2.23]
* 100941546: E3 ubiquitin-protein ligase SMURF2 [K04678; EC 2.3.2.26]
* TRIM37 (100941587): E3 ubiquitin-protein ligase TRIM37 [K10608; EC 2.3.2.27]
* ANAPC4 (100941778): anaphase-promoting complex subunit 4 isoform X1 [K03351]
* SAE1 (100941811): SUMO-activating enzyme subunit 1 [K10684; EC 6.2.1.45]
* UBE2G1 (100942022): ubiquitin-conjugating enzyme E2 G1 [K10575; EC 2.3.2.23]
* CUL4A (100942026): cullin-4A isoform X1 [K10609]
* CBLB (100942227): E3 ubiquitin-protein ligase CBL-B [K22517; EC 2.3.2.27]
* UBE3A (100942447): ubiquitin-protein ligase E3A isoform X1 [K10587; EC 2.3.2.26]
* STUB1 (100942699): E3 ubiquitin-protein ligase CHIP isoform X2 [K09561; EC 2.3.2.27]
* SKP2 (100942708): S-phase kinase-associated protein 2 [K03875]
* BTRC (100942812): F-box/WD repeat-containing protein 1A [K03362]
* UBE2A (100943045): ubiquitin-conjugating enzyme E2 A [K10573; EC 2.3.2.23]
* UBE2QL1 (100943089): ubiquitin-conjugating enzyme E2Q-like protein 1 [K10582; EC 2.3.2.23]
* 100943149: E3 ubiquitin-protein ligase SIAH1-like [K04506; EC 2.3.2.27]
* UBE2M (100943353): NEDD8-conjugating enzyme Ubc12 [K10579; EC 2.3.2.34]
* 100943948: E3 ubiquitin-protein ligase SIAH1-like [K04506; EC 2.3.2.27]
* UBE2G2 (100944017): ubiquitin-conjugating enzyme E2 G2 [K04555; EC 2.3.2.23]
* 100944131: ubiquitin-conjugating enzyme E2 E2 [K20217; EC 2.3.2.23]
* COP1 (100944272): E3 ubiquitin-protein ligase RFWD2 isoform X1 [K10143; EC 2.3.2.27]
* ANAPC15 (100944335): anaphase-promoting complex subunit 15 isoform X1 [K25228]
* UBE2Z (100944807): ubiquitin-conjugating enzyme E2 Z [K10585; EC 2.3.2.23]
* HERC2 (100944887): E3 ubiquitin-protein ligase HERC2 isoform X1 [K10595; EC 2.3.2.26]
* 100944913: LOW QUALITY PROTEIN: ubiquitin-40S ribosomal protein S27a-like [K02977]
* ELOC (100945098): elongin-C [K03872]
* UBA1 (100945200): ubiquitin-like modifier-activating enzyme 1 isoform X2 [K03178; EC 6.2.1.45]
* 100945306: E3 ubiquitin-protein ligase SIAH1-like [K04506; EC 2.3.2.27]
* RHOBTB1 (100945315): rho-related BTB domain-containing protein 1 [K07868]
* 100945371: E3 ubiquitin-protein ligase SIAH1-like [K04506; EC 2.3.2.27]
* TRAF6 (100945817): TNF receptor-associated factor 6 [K03175; EC 2.3.2.27]
* UBE2B (100946447): ubiquitin-conjugating enzyme E2 B [K10574; EC 2.3.2.23]
* MGRN1 (100946515): E3 ubiquitin-protein ligase MGRN1 isoform X2 [K10604; EC 2.3.2.27]
* UBA3 (100946690): NEDD8-activating enzyme E1 catalytic subunit isoform X1 [K10686; EC 6.2.1.64]
* CUL5 (100946953): cullin-5 [K10612]
* FBXW11 (100946977): F-box/WD repeat-containing protein 11 isoform X2 [K03362]
* NEDD4 (100946994): E3 ubiquitin-protein ligase NEDD4 [K10591; EC 2.3.2.26]
* ANAPC1 (100947081): anaphase-promoting complex subunit 1 isoform X2 [K03348]
* 100947328: LOW QUALITY PROTEIN: E3 ubiquitin-protein ligase Mdm2-like [K06643; EC 2.3.2.27]
* RNF7 (100947344): RING-box protein 2 isoform X1 [K10611]
* UBE2Q1 (100947366): ubiquitin-conjugating enzyme E2 Q1 [K10582; EC 2.3.2.23]
* FBXW8 (100947661): F-box/WD repeat-containing protein 8 [K10264]
* 100947716: LOW QUALITY PROTEIN: ubiquitin-conjugating enzyme E2 N-like [K10580; EC 2.3.2.23]
* SOCS1 (100947728): suppressor of cytokine signaling 1 [K04694]
* SKP1 (100947924): S-phase kinase-associated protein 1 [K03094]
* UBA6 (100948154): ubiquitin-like modifier-activating enzyme 6 isoform X1 [K10699; EC 6.2.1.45]
* UBE2I (100948412): SUMO-conjugating enzyme UBC9 [K10577]
* 100948747: ubiquitin-conjugating enzyme E2 L3-like [K04552; EC 2.3.2.23]
* CDC20 (100949305): cell division cycle protein 20 homolog [K03363]
* 100949391: ubiquitin-conjugating enzyme E2 L3-like isoform X1 [K04552; EC 2.3.2.23]
* CDC26 (100949416): anaphase-promoting complex subunit CDC26 [K03359]
* 100949715: E3 ubiquitin-protein ligase SIAH1-like [K04506; EC 2.3.2.27]
* BIRC2 (100950019): baculoviral IAP repeat-containing protein 2 [K16060]
* CDC27 (100950079): cell division cycle protein 27 homolog isoform X3 [K03350]
* FBXO4 (100950117): F-box only protein 4 [K10291]
* SYVN1 (100950145): E3 ubiquitin-protein ligase synoviolin [K10601; EC 2.3.2.27]
* UBE2D1 (100950162): ubiquitin-conjugating enzyme E2 D1 [K06689; EC 2.3.2.23]
* ANAPC10 (100950723): anaphase-promoting complex subunit 10 isoform X1 [K03357]
* UBE2O (100950804): (E3-independent) E2 ubiquitin-conjugating enzyme [K10581; EC 2.3.2.24]
* ANAPC11 (100951016): anaphase-promoting complex subunit 11 [K03358]
* 100951173: E3 ubiquitin-protein ligase Siah1-like [K04506; EC 2.3.2.27]
* BIRC3 (100951387): baculoviral IAP repeat-containing protein 3 [K16060]
* XIAP (100951522): E3 ubiquitin-protein ligase XIAP [K04725; EC 2.3.2.27]
* PRPF19 (100951526): pre-mRNA-processing factor 19 [K10599; EC 2.3.2.27]
* RCHY1 (100951668): RING finger and CHY zinc finger domain-containing protein 1 isoform X2 [K10144; EC 2.3.2.27]
* 100951719: baculoviral IAP repeat-containing protein 2/3 [K16060]
* FZR1 (100951767): fizzy-related protein homolog isoform X2 [K03364]
* UBE2D3 (100951899): ubiquitin-conjugating enzyme E2 D3 [K06689; EC 2.3.2.23]
* VHL (100952265): von Hippel-Lindau disease tumor suppressor isoform X1 [K03871]
* WWP2 (100952414): NEDD4-like E3 ubiquitin-protein ligase WWP2 [K05630; EC 2.3.2.26]
* UBE2L3 (100952684): ubiquitin-conjugating enzyme E2 L3 [K04552; EC 2.3.2.23]
* ERCC8 (100952778): DNA excision repair protein ERCC-8 isoform X1 [K10570]
* NEDD4L (100952819): E3 ubiquitin-protein ligase NEDD4-like [K13305; EC 2.3.2.26]
* BRCA1 (100952916): breast cancer type 1 susceptibility protein [K10605; EC 2.3.2.27]
* ANAPC16 (100953302): anaphase-promoting complex subunit 16 [K25229]
* UBE2E1 (100953391): ubiquitin-conjugating enzyme E2 E1 [K20217; EC 2.3.2.23]
* PPIL2 (100953523): peptidyl-prolyl cis-trans isomerase-like 2 [K10598; EC 5.2.1.8]
* TRIP12 (100953739): E3 ubiquitin-protein ligase TRIP12 isoform X4 [K10590; EC 2.3.2.26]
* 100953808: E3 ubiquitin-protein ligase Mdm2-like isoform X1 [K06643; EC 2.3.2.27]
* CUL2 (100953859): cullin-2 [K03870]
* HERC1 (100953945): probable E3 ubiquitin-protein ligase HERC1 [K10594; EC 2.3.2.26]
* UBE4B (100954410): ubiquitin conjugation factor E4 B [K10597; EC 2.3.2.27]
* ELOB (100954615): elongin-B [K03873]
* SMURF1 (100955068): E3 ubiquitin-protein ligase SMURF1 isoform X1 [K04678; EC 2.3.2.26]
* TRIM32 (100955419): E3 ubiquitin-protein ligase TRIM32 [K10607; EC 2.3.2.27]
* PIAS4 (100955448): E3 SUMO-protein ligase PIAS4 [K16065; EC 2.3.2.27]
* HERC3 (100955967): probable E3 ubiquitin-protein ligase HERC3 [K10614; EC 2.3.2.26]
* 100956001: ubiquitin-conjugating enzyme E2 C-like isoform X1 [K06688; EC 2.3.2.23]
* UBE2E3 (100956078): ubiquitin-conjugating enzyme E2 E3 [K20217; EC 2.3.2.23]
* ANAPC7 (100956834): LOW QUALITY PROTEIN: anaphase-promoting complex subunit 7 [K03354]
* BIRC7 (100957318): baculoviral IAP repeat-containing protein 7 [K16061]
* WWP1 (100957479): NEDD4-like E3 ubiquitin-protein ligase WWP1 isoform X1 [K05633; EC 2.3.2.26]
* MAP3K1 (100957675): mitogen-activated protein kinase kinase kinase 1 isoform X1 [K04416; EC 2.7.11.25]
* CUL7 (100957738): cullin-7 isoform X3 [K10613]
* PIAS3 (100957756): E3 SUMO-protein ligase PIAS3 [K16064; EC 2.3.2.-]
* KLHL9 (100957894): kelch-like protein 9 [K10447]
* CBL (100958294): E3 ubiquitin-protein ligase CBL [K04707; EC 2.3.2.27]
* DDB1 (100958535): DNA damage-binding protein 1 [K10610]
* UBA7 (100958766): ubiquitin-like modifier-activating enzyme 7 [K10698; EC 6.2.1.45]
* DET1 (100958803): DET1 homolog isoform X2 [K10571]
* ANAPC5 (100958930): anaphase-promoting complex subunit 5 isoform X1 [K03352]
* SIAH1 (100959034): E3 ubiquitin-protein ligase SIAH1 isoform X2 [K04506; EC 2.3.2.27]
* FBXO2 (100959039): F-box only protein 2 [K10099]
* UBE2S (100959096): ubiquitin-conjugating enzyme E2 S [K10583; EC 2.3.2.23]
* RPS27A (100959324): ubiquitin-40S ribosomal protein S27a [K02977]
* UBR5 (100959380): E3 ubiquitin-protein ligase UBR5 isoform X1 [K10593; EC 2.3.2.26]
* UBE2J2 (100959444): ubiquitin-conjugating enzyme E2 J2 [K04554; EC 2.3.2.23]
* UBE2D2 (100959697): ubiquitin-conjugating enzyme E2 D2 [K06689; EC 2.3.2.23]
* CUL3 (100959716): cullin-3 [K03869]
* ANAPC13 (100960160): anaphase-promoting complex subunit 13 [K12456]
* UBE3C (100960441): ubiquitin-protein ligase E3C [K10589; EC 2.3.2.26]
* UBA52 (100960616): ubiquitin-60S ribosomal protein L40 [K02927]
* CUL4B (100960712): cullin-4B [K10609]
* UBE2R2 (100960838): ubiquitin-conjugating enzyme E2 R2 [K02207; EC 2.3.2.23]
* UBE3B (100960901): ubiquitin-protein ligase E3B isoform X1 [K10588; EC 2.3.2.26]
* KEAP1 (100960934): kelch-like ECH-associated protein 1 [K10456]
* SOCS3 (100960974): suppressor of cytokine signaling 3 [K04696]
* CBLC (100961149): E3 ubiquitin-protein ligase CBL-C isoform X2 [K22518; EC 2.3.2.27]
* MID1 (100961438): E3 ubiquitin-protein ligase Midline-1 isoform X1 [K08285; EC 2.3.2.27]
* 100961605: E3 ubiquitin-protein ligase Mdm2-like isoform X1 [K06643; EC 2.3.2.27]
* CDC34 (100961942): ubiquitin-conjugating enzyme E2 R1 [K02207; EC 2.3.2.23]
* ANAPC2 (100962072): anaphase-promoting complex subunit 2 [K03349]
* 100962144: E3 ubiquitin-protein ligase SIAH1-like [K04506; EC 2.3.2.27]
* CUL1 (100962270): cullin-1 [K03347]
* DDB2 (100962402): DNA damage-binding protein 2 [K10140]
* PIAS2 (100962644): E3 SUMO-protein ligase PIAS2 [K16063; EC 2.3.2.-]
* FANCL (100962772): E3 ubiquitin-protein ligase FANCL [K10606; EC 2.3.2.27]
* CDC23 (100963342): cell division cycle protein 23 homolog isoform X1 [K03355]
* RBX1 (100963359): E3 ubiquitin-protein ligase RBX1 [K03868; EC 2.3.2.32]
* PIAS1 (100964008): E3 SUMO-protein ligase PIAS1 [K04706; EC 2.3.2.-]
* PML (100964010): protein PML isoform X1 [K10054; EC 2.3.2.-]
* UBE2H (100964534): ubiquitin-conjugating enzyme E2 H isoform X1 [K10576; EC 2.3.2.23]
* 100964667: anaphase-promoting complex subunit 16 [K25229]
* UBE2D4 (100964707): ubiquitin-conjugating enzyme E2 D4 isoform X4 [K06689; EC 2.3.2.23]
* UBE2C (100964766): ubiquitin-conjugating enzyme E2 C isoform X1 [K06688; EC 2.3.2.23]
* PRKN (100965001): E3 ubiquitin-protein ligase parkin [K04556; EC 2.3.2.31]
* KLHL13 (100965018): kelch-like protein 13 isoform X1 [K10447]
* 100965641: ubiquitin-conjugating enzyme E2 L3-like isoform X1 [K04552; EC 2.3.2.23]
* UBOX5 (100965812): RING finger protein 37 [K10600; EC 2.3.2.27]
* UBE4A (100965963): ubiquitin conjugation factor E4 A [K10596; EC 2.3.2.27]
* UBE2W (100965990): ubiquitin-conjugating enzyme E2 W isoform X1 [K10688; EC 2.3.2.23, 2.3.2.25]
* HERC4 (100966206): probable E3 ubiquitin-protein ligase HERC4 isoform X2 [K10615; EC 2.3.2.26]
* UBE2F (100966290): NEDD8-conjugating enzyme UBE2F [K10687; EC 2.3.2.34]
* CDC16 (100966406): cell division cycle protein 16 homolog [K03353]
* UBE2L6 (100966419): ubiquitin/ISG15-conjugating enzyme E2 L6 [K04553; EC 2.3.2.23]
* RHOBTB2 (100966479): rho-related BTB domain-containing protein 2 [K07868]
* BIRC6 (100966561): baculoviral IAP repeat-containing protein 6 [K10586; EC 2.3.2.23]
* HUWE1 (100966651): E3 ubiquitin-protein ligase HUWE1 isoform X1 [K10592; EC 2.3.2.26]
* UBE2Q2 (100966740): ubiquitin-conjugating enzyme E2 Q2 isoform X1 [K10582; EC 2.3.2.23]
* 100966781: cullin 2 [K03870]
* NHLRC1 (100966878): E3 ubiquitin-protein ligase NHLRC1 [K10602; EC 2.3.2.27]
* 105886449: ubiquitin-conjugating enzyme E2 L3-like [K04552; EC 2.3.2.23]
* 105886982: ubiquitin-conjugating enzyme E2 N-like [K10580; EC 2.3.2.23]
* 111726789: ubiquitin-conjugating enzyme E2 N-like [K10580; EC 2.3.2.23]
* 111727809: E3 ubiquitin-protein ligase Mdm2 [K06643; EC 2.3.2.27]

The pathway described above: Ubiquitin mediated proteolysis - Otolemur garnettii (small-eared galago)
KEGG pathway oga04120
Class: Genetic Information Processing > Folding, sorting and degradation

Protein ubiquitination plays an important role in eukaryotic cellular processes. It mainly functions as a signal for 26S proteasome dependent protein degradation. The addition of ubiquitin to proteins being degraded is performed by a reaction cascade consisting of three enzymes, named E1 (ubiquitin activating enzyme), E2 (ubiquitin conjugating enzyme), and E3 (ubiquitin ligase). Each E3 has specificity to its substrate, or proteins to be targeted by ubiquitination. Many E3s are discovered in eukaryotes and they are classified into four types: HECT type, U-box type, single RING-finger type, and multi-subunit RING-finger type. Multi-subunit RING-finger E3s are exemplified by cullin-Rbx E3s and APC/C. They consist of a RING-finger-containing subunit (RBX1 or RBX2) that functions to bind E2s, a scaffold-like cullin molecule, adaptor proteins, and a target recognizing subunit that binds substrates.

## Related pathways
* Proteasome
